Dokdonella koreensis DS-123

Carbohydrate-active enzymes of this genome, by CAZy family (locus or protein name [GenBank protein]).
Taxonomy ID: 1300342
Lineage: cellular organisms; Bacteria; Pseudomonadati; Pseudomonadota; Gammaproteobacteria; Lysobacterales; Rhodanobacteraceae; Dokdonella; Dokdonella koreensis
Glycoside Hydrolases (GH) in 12 proteins; GlycosylTransferases (GT) in 51 proteins; Polysaccharide Lyases (PL) in 1 proteins; Carbohydrate Esterases (CE) in 3 proteins; Carbohydrate-Binding Modules (CBM) in 7 proteins

GH3 (1): I596_504 [ANB16541.1]
GH15 (1): I596_2958 [ANB18951.1]
GH17+GT2 (1): I596_725 [ANB16761.1]
GH23 (2): I596_606 [ANB16643.1]; I596_2372 [ANB18380.1]
GH23+CBM50 (2): I596_1666 [ANB17690.1]; I596_2130 [ANB18149.1]
GH103 (1): I596_3067 [ANB19059.1]
GHnc (2): I596_3066 [ANB19058.1]; I596_2275 [ANB18286.1]
GT1 (1): I596_892 [ANB16923.1]
GT2 (16): I596_3487 [ANB19475.1]; I596_1130 [ANB17160.1]; I596_3382 [ANB19371.1]; I596_3428 [ANB19417.1]; I596_3504 [ANB19492.1]; I596_3704 [ANB19687.1]; I596_1389 [ANB17417.1]; I596_626 [ANB16662.1]; I596_3629 [ANB19617.1]; I596_1429 [ANB17457.1]; I596_1129 [ANB17159.1]; I596_375 [ANB16412.1]; I596_1012 [ANB17042.1]; I596_3280 (fragment) [ANB19269.1]; I596_1150 [ANB17180.1]; I596_3372 [ANB19361.1]
GT2+GT4 (1): I596_3628 [ANB19616.1]
GT4 (10): I596_3618 [ANB19606.1]; I596_2576 [ANB18578.1]; I596_3620 [ANB19608.1]; I596_1044 [ANB17074.1]; I596_1133 [ANB17163.1]; I596_1140 [ANB17170.1]; I596_1143 [ANB17173.1]; I596_3631 [ANB19619.1]; I596_3278 [ANB19267.1]; I596_3619 [ANB19607.1]
GT9 (1): I596_1881 [ANB17904.1]
GT19 (1): I596_910 [ANB16941.1]
GT20 (2): I596_2967 [ANB18960.1]; I596_2957 [ANB18950.1]
GT28 (2): I596_2961 [ANB18954.1]; I596_553 [ANB16590.1]
GT30 (1): I596_2436 [ANB18444.1]
GT41 (2): I596_2661 [ANB18657.1]; I596_1643 [ANB17667.1]
GT51 (4): I596_3026 [ANB19018.1]; I596_1695 [ANB17719.1]; I596_2115 [ANB18134.1]; I596_1676 [ANB17700.1]
GT84+GH189+GH94 (1): I596_3269 [ANB19258.1]
GT119 (2): I596_552 [ANB16589.1]; I596_2784 [ANB18779.1]
GT121 (2): I596_1043 [ANB17073.1]; I596_1136 [ANB17166.1]
GTnc (1): I596_3486 [ANB19474.1]
GTnc+GT2+GTnc (1): I596_3025 [ANB19017.1]
PLnc (1): I596_3177 [ANB19167.1]
CE4 (1): I596_1132 [ANB17162.1]
CE11 (1): I596_559 (fragment) [ANB16596.1]
CEnc+CBM57 (1): I596_3115 [ANB19106.1]
CBM50 (4): I596_462 [ANB16499.1]; I596_2687 [ANB18683.1]; I596_2096 [ANB18115.1]; I596_3441 [ANB19430.1]